Pyridoxal 5'-phosphate salvage in Leptospira idonii

Class: Cofactor metabolism. Proteins placed by automatic annotation (unreviewed entries).

Sub-pathway: pyridoxal 5'-phosphate from pyridoxine 5'-phosphate
Step 1 of 1: pyridoxal 5'-phosphate synthase (EC 1.4.3.5). Genes: pdxH (EHS15_04990, A0A4R9M0L6)
  pyridoxine 5'-phosphate + O2 = pyridoxal 5'-phosphate + H2O2 [RHEA:15149]
  pyridoxamine 5'-phosphate + O2 + H2O = pyridoxal 5'-phosphate + H2O2 + NH4(+) [RHEA:15817]
